Organism: Ovis aries

Receptors in cell-cell communication lists:
- LRP2: listed by ConnectomeDB2025; inferred from the human pair; PMID 11772027, 7768901
- LRP8: listed by ConnectomeDB2025; inferred from the human pair; PMID 24381170
- PLXNA4: listed by ConnectomeDB2025; inferred from the human pair; PMID 27378688
- TREM2: listed by ConnectomeDB2025; inferred from the human pair; PMID 27477018
- VLDLR: listed by ConnectomeDB2025; inferred from the human pair; PMID 24381170

Ligand: ENSOARG00020009753